A KEGG organism pathway
Organism: Pseudomonas rhizosphaerae (Prokaryotes > Bacteria > other Gammaproteobacteria > Pseudomonas)
Projected from a reference pathway through KEGG orthologs, so not all of it need apply to this organism.

## Reaction sequence 1 (genes listed for only part of it)
Step 1: D-Glucose 1-phosphate => ADP-glucose. Reaction R00948. No gene is listed for this step.
Step 2: ADP-glucose => Amylose. ADP-glucose + Amylose <=> ADP + Amylose (R02421, EC 2.4.1.21). Catalysed by starch synthase: LT40_11255.
Step 3: Amylose <=> Starch (R02110, EC 2.4.1.18). Catalysed by 1,4-alpha-glucan branching enzyme: LT40_11300.
Step 4: Starch => Maltodextrin. Starch + n H2O <=> (n+1) Maltodextrin (R11261, EC 3.2.1.68). Catalysed by isoamylase: LT40_11280, LT40_12705.
Step 5: Maltodextrin <=> 1-alpha-D-[(1->4)-alpha-D-Glucosyl](n-1)-alpha-D-glucopyranoside (R01824, EC 5.4.99.15). Catalysed by (1->4)-alpha-D-glucan 1-alpha-D-glucosylmutase: LT40_11270.
Step 6: 1-alpha-D-[(1->4)-alpha-D-Glucosyl](n-1)-alpha-D-glucopyranoside => alpha,alpha-Trehalose. 1-alpha-D-[(1->4)-alpha-D-Glucosyl](n-1)-alpha-D-glucopyranoside + H2O <=> alpha,alpha-Trehalose + Maltodextrin (R11256, EC 3.2.1.141). Catalysed by maltooligosyltrehalose trehalohydrolase: LT40_11260.

## Reaction sequence 2
Step 1: Starch => D-Glucose 1-phosphate. Starch + Orthophosphate <=> Amylose + D-Glucose 1-phosphate (R02111, EC 2.4.1.1). Catalysed by glycogen phosphorylase: LT40_14680; 4-alpha-glucanotransferase: LT40_11265.
Step 2: D-Glucose 1-phosphate <=> D-Glucose 6-phosphate (R08639, EC 5.4.2.2). Catalysed by phosphoglucomutase: LT40_10340; phosphomannomutase / phosphoglucomutase: LT40_09225, LT40_16795.

## Further reactions
* D-Glucose 1-phosphate => UDP-glucose. UTP + D-Glucose 1-phosphate <=> Diphosphate + UDP-glucose (R00289, EC 2.7.7.9). Catalysed by UTP--glucose-1-phosphate uridylyltransferase: LT40_09540.
* D-Glucose 1-phosphate => CDP-glucose. CTP + D-Glucose 1-phosphate <=> Diphosphate + CDP-glucose (R00956, EC 2.7.7.33). Catalysed by glucose-1-phosphate cytidylyltransferase: LT40_09265.
* D-Glucose => D-Glucose 6-phosphate. ATP + D-Glucose <=> ADP + D-Glucose 6-phosphate (R00299, EC 2.7.1.2). Catalysed by glucokinase: LT40_03255.
* D-Glucose 6-phosphate <=> D-Fructose 6-phosphate (R00771, EC 5.3.1.9). Catalysed by glucose-6-phosphate isomerase: LT40_13090.
* alpha-Maltose 1-phosphate => Amylose. alpha-Maltose 1-phosphate + Amylose(n) <=> Orthophosphate + Amylose(n+2) (R09994, EC 2.4.99.16). Catalysed by starch synthase (maltosyl-transferring): LT40_11310.
* Cellobiose => D-Glucose. Cellobiose + H2O <=> 2 D-Glucose (R00306, EC 3.2.1.21). Catalysed by beta-glucosidase: LT40_04485, LT40_10725.
* Cellulose => Cellodextrin. Cellulose + H2O <=> Cellulose + Cellodextrin (R11307, EC 3.2.1.4). Catalysed by endoglucanase: LT40_08580.
* Cellodextrin => Cellobiose + D-Glucose. Cellodextrin + (n-2) H2O <=> (n-2) D-Glucose + Cellobiose (R02887, EC 3.2.1.21). Catalysed by beta-glucosidase: LT40_04485, LT40_10725.
* Cellodextrin <=> Cellobiose (R11308, EC 3.2.1.4). Catalysed by endoglucanase: LT40_08580.
* Starch <=> Dextrin + Maltose (R02112, EC 3.2.1.1). Catalysed by maltose alpha-D-glucosyltransferase / alpha-amylase: LT40_11305.
* Maltose <=> alpha,alpha-Trehalose (R01557, EC 5.4.99.16). Catalysed by maltose alpha-D-glucosyltransferase / alpha-amylase: LT40_11305.
* Maltose => D-Glucose + Amylose. Amylose + n D-Glucose <=> n Maltose (R05196, EC 2.4.1.25). Catalysed by 4-alpha-glucanotransferase: LT40_11265.
* Maltodextrin => Maltose. Maltodextrin + H2O <=> Maltose (R11262, EC 3.2.1.1). Catalysed by maltose alpha-D-glucosyltransferase / alpha-amylase: LT40_11305.
* D-Fructose => D-Fructose 6-phosphate. ATP + D-Fructose <=> ADP + D-Fructose 6-phosphate (R00760, EC 2.7.1.4). Catalysed by fructokinase: LT40_10820.
* beta-D-Glucoside => D-Glucose. beta-D-Glucoside + H2O <=> D-Glucose + ROH (R03527, EC 3.2.1.21). Catalysed by beta-glucosidase: LT40_04485, LT40_10725.

The pathway described above: Starch and sucrose metabolism - Pseudomonas rhizosphaerae
KEGG pathway prh00500
Class: Metabolism > Carbohydrate metabolism
